Organism: Rhodoglobus vestalii. Proteins placed by automatic annotation (unreviewed entries).

Other members. Genes: lspA (FB472_2642, A0A8H2K8S7)

Pathway: lipoprotein biosynthesis (signal peptide cleavage) (protein modification) in Rhodoglobus vestalii.
